Folate biosynthesis in Orrella dioscoreae

Genome GCF_900089455.2 (Betaproteobacteria); 7 of 9 orthologous groups present.

- FolE2, GTP cyclohydrolase II (COG1469; EC 3.5.4.16): ODI_RS08040 (WP_067759507.1, 265 aa)
  GTP + H2O = 7,8-dihydroneopterin 3'-triphosphate + formate + H(+)
- NIF3, GTP cyclohydrolase II (COG0327; EC 3.5.4.16): ODI_RS01290 (WP_067753505.1, 258 aa)
  GTP + H2O = 7,8-dihydroneopterin 3'-triphosphate + formate + H(+)
- FolB, Dihydroneopterin aldolase (COG1539; EC 4.1.2.25): ODI_RS20795 (WP_067757228.1, 119 aa)
  7,8-dihydroneopterin = 6-hydroxymethyl-7,8-dihydropterin + glycolaldehyde
- FolK, 7,8-dihydro-6-hydroxymethylpterin-pyrophosphokinase (COG0801; EC 2.7.6.3): ODI_RS05215 (WP_067755316.1, 163 aa)
  6-hydroxymethyl-7,8-dihydropterin + ATP = (7,8-dihydropterin-6-yl)methyl diphosphate + AMP + H(+)
- FolP, Dihydropteroate synthase (COG0294; EC 2.5.1.15): ODI_RS16125 (WP_067752058.1, 280 aa)
  (7,8-dihydropterin-6-yl)methyl diphosphate + 4-aminobenzoate = 7,8-dihydropteroate + diphosphate
- FolC, Folylpolyglutamate synthase/Dihydrofolate synthase (COG0285; EC 6.3.2.12;EC 6.3.2.17): ODI_RS11030 (WP_067749498.1, 435 aa)
  7,8-dihydropteroate + L-glutamate + ATP = 7,8-dihydrofolate + ADP + phosphate + H(+); (6S)-5,6,7,8-tetrahydrofolyl-(gamma-L-Glu)(n) + L-glutamate + ATP = (6S)-5,6,7,8-tetrahydrofolyl-(gamma-L-Glu)(n+1) + ADP + phosphate + H(+)
- FolA, Dihydrofolate reductase (COG0262; EC 1.5.1.3): ODI_RS18960 (WP_067754567.1, 172 aa)
  (6S)-5,6,7,8-tetrahydrofolate + NADP(+) = 7,8-dihydrofolate + NADPH + H(+)
Not found in this genome: FolE (COG0302), PhoA (COG1785)
